EMBL GEMs Gulosibacter molinativorax DSM 13485: Glutamate metabolism
Organism: Gulosibacter molinativorax DSM 13485
6 reactions and 11 genes.
The model file names no subsystems; reactions are grouped by the subsystem or pathway that their identifiers have in BiGG, VMH, KEGG or MetaCyc, so a group may be only a fragment of its pathway.

1. Glutamine synthetase, EC 6.3.1.2
   ATP + L-Glutamate + Ammonium -> ADP + L-Glutamine + H+ + Phosphate  (cytosol)
   Genes: WP_026935795.1 or WP_026937037.1 or WP_084147314.1 or (WP_026935692.1 and WP_026935795.1 and WP_026937037.1 and WP_084147321.1)

2. Glutaminase, EC 6.3.5.5
   L-Glutamine + H2O -> L-Glutamate + Ammonium  (cytosol)
   Genes: WP_026936685.1

3. Glutamate Decarboxylase, EC 4.1.1.15
   L-Glutamate + H+ -> 4-Aminobutanoate + CO2  (cytosol)
   Genes: WP_026936595.1

4. Glutamate dehydrogenase  NAD, EC 1.4.1.4
   L-Glutamate + H2O + NAD+ -> 2-Oxoglutarate + H+ + NADH + Ammonium  (cytosol)
   Genes: WP_026936810.1

5. Glutamate dehydrogenase (NADP), EC 1.4.1.4
   L-Glutamate + H2O + NADP+ <-> 2-Oxoglutarate + H+ + NADPH + Ammonium  (cytosol)
   Genes: WP_026937140.1

6. Glutamate synthase (NADPH), EC 1.4.1.13
   2-Oxoglutarate + L-Glutamine + H+ + NADPH -> 2 L-Glutamate + NADP+  (cytosol)
   Genes: WP_026937146.1 and WP_035732967.1

Genes: WP_026935795.1, WP_026937037.1, WP_084147314.1, WP_026935692.1, WP_084147321.1, WP_026936595.1, WP_026936810.1, WP_026937140.1, WP_026936685.1, WP_026937146.1, WP_035732967.1